GMP biosynthesis in Artemisia annua

Class: Purine metabolism. Proteins placed by automatic annotation (unreviewed entries).

Sub-pathway: GMP from XMP (L-Gln route)
Step 1 of 1: GMP synthase (glutamine-hydrolyzing) (EC 6.3.5.2). Genes: CTI12_AA444050 (A0A2U1LX55), CTI12_AA404030 (A0A2U1M9R7)
  XMP + L-glutamine + ATP + H2O = GMP + L-glutamate + AMP + diphosphate + 2 H(+) [RHEA:11680]
